Biotin biosynthesis in Devosia A16

Genome GCF_001402915.1 (Alphaproteobacteria); 5 of 8 orthologous groups present.

- UbiE, Ubiquinone/menaquinone biosynthesis C-methylase UbiE/MenG (COG2226): APS40_RS00495 (WP_055045196.1, 320 aa), APS40_RS03980 (WP_055045831.1, 261 aa), APS40_RS05225 (WP_156342838.1, 262 aa), APS40_RS08015 (WP_055046541.1, 247 aa), APS40_RS12390 (WP_055047343.1, 251 aa), APS40_RS18560 (WP_197279361.1, 216 aa), APS40_RS18575 (WP_055048470.1, 1491 aa), APS40_RS18865 (WP_055048521.1, 223 aa)
- CypX, Cytochrome P450 (COG2124; EC 1.14.14.46): APS40_RS00205 (WP_055045141.1, 354 aa), APS40_RS25420 (WP_236884164.1, 207 aa)
  a C2-C8-saturated long-chain fatty acyl-[ACP] + 2 reduced [flavodoxin] + 3 O2 = 6-carboxyhexanoyl-[ACP] + a fatty aldehyde + 2 oxidized [flavodoxin] + 3 H2O + 3 H(+)
- BioF, 7-keto-8-aminopelargonate synthetase (COG0156; EC 2.3.1.47): APS40_RS11380 (WP_055047158.1, 398 aa), APS40_RS16200 (WP_055048040.1, 426 aa)
  6-carboxyhexanoyl-[ACP] + L-alanine + H(+) = (8S)-8-amino-7-oxononanoate + holo-[ACP] + CO2
- BioA, Adenosylmethionine-8-amino-7-oxononanoate aminotransferase (COG0161; EC 2.6.1.62): APS40_RS14140 (WP_055047664.1, 443 aa), APS40_RS18325 (WP_055048424.1, 450 aa)
  (8S)-8-amino-7-oxononanoate + S-adenosyl-L-methionine = S-adenosyl-4-methylsulfanyl-2-oxobutanoate + (7R,8S)-7,8-diammoniononanoate
- BirA2, Biotin-protein ligase (COG0340; EC 6.3.4.15): APS40_RS22740 (WP_236884161.1, 274 aa)
  biotin + L-lysyl-[protein] + ATP = N(6)-biotinyl-L-lysyl-[protein] + AMP + diphosphate + H(+)
Not found in this genome: BioW (COG1424), BioD (COG0132), BioB (COG0502)
